Cell cycle organisation > organellar DNA replication > DNA gyrase complex > subunit B
Triticum aestivum, MapMan bin assignment (PLAZA 5.0)

Identifier: 13.5.3.2
Parent bin: Cell cycle organisation > organellar DNA replication > DNA gyrase complex

Genes assigned to this bin (3):
- LOC123061067 (DNA gyrase subunit B, chloroplastic/mitochondrial)
- LOC123069658 (DNA gyrase subunit B, chloroplastic/mitochondrial)
- LOC123078143 (DNA gyrase subunit B, chloroplastic/mitochondrial)
